Exchange and demand reactions in unclassified Clostridiales 5 (metagenomic species pangenome msp_0643)
Subsystem of Gut microbiome atlas model msp_0643, a genome-scale metabolic model of unclassified Clostridiales 5 (metagenomic species pangenome msp_0643). It holds 134 reactions.

Boundary reactions, boundary, both ways: Cl-; Cu2+; Mg; Ca2+; H2O; H2; Fe2+; fe3; L-Alanine; L-Arginine; L-Asparagine; L-Aspartate; L-Cysteine; L-Glutamate; L-Glutamine; L-Histidine; L-Isoleucine; L-Leucine; L-Lysine; L-Methionine; L-Phenylalanine; L-Threonine; L-Tryptophan; L-Tyrosine; L-Valine; Glycine; L-Proline; Mn2+; Co2+; Folate; H+; Zn2+; L-Serine.

Boundary reactions, boundary, closed by default: Sulfate; NH3; Nitrite; O2; H2S; Allantoin; Amylotriose; BIOT; Cytidine; Cytosine; D-Alanine; Deoxyguanosine; Deoxyinosine; Deoxyuridine; D-Serine; GLUM; Glycerol; GSH; Guanine; Homocysteine; L-Inositol; Ornithine; PPi; XAN; (R)-3-Hydroxybutanoate; 5'-Deoxyadenosine; Calomide; Cbl; Citrate; Cys-Gly; Glycolaldehyde; Maltohexaose; Methanol; N-Acetyl-D-glucosamine; Putrescine; Salicin; Sorbitol; Spermidine; Taurine; Thiamin; TRHL; Ursin; Oxidized glutathione; Adenine; Nicotinamide; 4-Hydroxybenzoate; D-Glutamate; N-Acetyl-D-mannosamine; Siroheme; Menaquinone 7; 2-Demethylmenaquinone 8; Menaquinone 8; Ubiquinone-8; Neu5Ac; Nicotinamide ribonucleotide; 1,2-Diacyl-sn-glycerol dioctadecanoyl; L-Fucose; Amylose; H2O2; NO; Sulfite.

Boundary reactions, boundary, leaves the system: Biomass; Butyrate; D-Lactate; Ethanol; Formate; Propionate; CO2; Acetate; Succinate; (S,S)-2,3-Butanediol; Acetaldehyde; Choline; Acetoacetate; Formaldehyde; Fumarate; Isovaleric acid.

Boundary reactions, boundary, enters the system: Phosphate; D-Glucose; Adenosine; AMP; Deoxyadenosine; Deoxycytidine; D-Ribose; Heme; HYXN; Inosine; LACT; Maltose; Niacin; Pyridoxal; Riboflavin; Sucrose; Thyminose; Uracil; Uridine; PAN; D-Fructose; D-Mannose; beta D-Galactose; Starch.